MapMan bin: Photosynthesis > photophosphorylation > photosystem II > PS-II complex > reaction center complex > component D2/PsbD
Species: Zea mays
Database: MapMan bin assignment (PLAZA 5.0)
Identifier: 1.1.1.2.1.2
Parent bin: Photosynthesis > photophosphorylation > photosystem II > PS-II complex > reaction center complex

Genes assigned to this bin (1):
- psbD_1
